Pathway: Carbapenem biosynthesis - Streptomyces rochei
KEGG pathway srj00332
Organism: Streptomyces rochei (Prokaryotes > Bacteria > Actinomycetota > Streptomyces)
Genes are placed on KEGG's reference pathway by orthology. The organism may not use every step.
Class: Metabolism > Biosynthesis of other secondary metabolites

## Reactions
* L-Glutamate => L-Glutamyl 5-phosphate. ATP + L-Glutamate <=> ADP + L-Glutamyl 5-phosphate (R00239, EC 2.7.2.11). Catalysed by glutamate 5-kinase: SRO_4870.
* L-Glutamyl 5-phosphate => L-Glutamate 5-semialdehyde. L-Glutamate 5-semialdehyde + Orthophosphate + NADP+ <=> L-Glutamyl 5-phosphate + NADPH + H+ (R03313, EC 1.2.1.41). Catalysed by glutamate-5-semialdehyde dehydrogenase: SRO_4872.
